# RNA processing > mRNA silencing > miRNA pathway > miRNA uridylation and cytidylation

Organism: Chlamydomonas reinhardtii
Source: MapMan bin assignment (PLAZA 5.0)

RNA processing > mRNA silencing > miRNA pathway > miRNA uridylation and cytidylation > uridylyltransferase (URT1) (1):
- CHLRE_10g455700v5 (uncharacterized protein)

Identifier: 16.9.2.9
Parent bin: RNA processing > mRNA silencing > miRNA pathway
Child terms with annotated genes: RNA processing > mRNA silencing > miRNA pathway > miRNA uridylation and cytidylation > uridylyltransferase (URT1) (1)
